CMP-3-deoxy-D-manno-octulosonate biosynthesis in Glaciimonas soli

Class: Nucleotide-sugar biosynthesis. Proteins placed by automatic annotation (unreviewed entries).

Sub-pathway: CMP-3-deoxy-D-manno-octulosonate from 3-deoxy-D-manno-octulosonate and CTP
Step 1 of 1: 3-deoxy-manno-octulosonate cytidylyltransferase (EC 2.7.7.38). Genes: kdsB (GEV47_15275, A0A843YX35)
  3-deoxy-alpha-D-manno-oct-2-ulosonate + CTP = CMP-3-deoxy-beta-D-manno-octulosonate + diphosphate [RHEA:23448]
